Inositol phosphate metabolism in Henningerozyma blattae (part 1 of 2)
Subsystem of ecModel_batch (Yeast-Species-GEMs, ec_Tetrapisispora_blattae_GEM), a genome-scale metabolic model of Henningerozyma blattae. It holds 193 reactions and 20 genes.

1. myo-inositol-1-phosphate synthase, EC 5.5.1.4
   D-glucose 6-phosphate → 1D-myo-inositol 1-phosphate  (cytoplasm)
   Genes: INO1 [I2H0W7_TETBL]

2. myo-inositol 1-phosphatase (No1)
   1D-myo-inositol 1-phosphate + H2O + 0.0005787 prot_I2GXF9 → myo-inositol + phosphate  (cytoplasm)
   Genes: INM1 [I2GXF9_TETBL]

3. phosphatidylinositol 4-kinase (1-16:0, 2-16:1), nucleus, EC 2.7.1.67
   ATP + 1-phosphatidyl-1D-myo-inositol (1-16:0, 2-16:1) → ADP + H+ + 1-phosphatidyl-1D-myo-inositol 4-phosphate (1-16:0, 2-16:1)  (nucleus)
   Genes: PIK1 [I2GW39_TETBL]

4. PI 4-P 5-kinase (1-16:0, 2-16:1), nucleus, EC 2.7.1.68
   ATP + 1-phosphatidyl-1D-myo-inositol 4-phosphate (1-16:0, 2-16:1) → ADP + H+ + 1-phosphatidyl-1D-myo-inositol 4,5-bisphosphate (1-16:0, 2-16:1)  (nucleus)
   Genes: MSS4 [I2H8B0_TETBL]

5. PI 4,5-P2 phospholipase C (1-16:0, 2-16:1), nucleus (No1)
   H2O [nucleus] + 1-phosphatidyl-1D-myo-inositol 4,5-bisphosphate (1-16:0, 2-16:1) [nucleus] + 3.2023e-07 prot_I2GWJ1 [cytoplasm] → 1D-myo-inositol 1,4,5-trisphosphate [nucleus] + H+ [nucleus] + diglyceride (1-16:0, 2-16:1) [nucleus]
   Genes: PLC1 [I2GWJ1_TETBL]

6. inositol-1,4,5-triphosphate 6-kinase, nucleus (No1)
   1D-myo-inositol 1,4,5-trisphosphate [nucleus] + ATP [nucleus] + H+ [nucleus] + 7.8468e-07 prot_I2H7N9 [cytoplasm] → 1D-myo-inositol 1,4,5,6-tetrakisphosphate [nucleus] + ADP [nucleus]
   Genes: ARG82 [I2H7N9_TETBL]

7. inositol-1,4,5,6- tetrakisphosphate 3-kinase, nucleus (No1)
   1D-myo-inositol 1,4,5,6-tetrakisphosphate [nucleus] + ATP [nucleus] + H+ [nucleus] + 7.8468e-07 prot_I2H7N9 [cytoplasm] → ADP [nucleus] + myo-inositol 1,3,4,5,6-pentakisphosphate [nucleus]
   Genes: ARG82 [I2H7N9_TETBL]

8. inositol-1,3,4,5,6-pentakisphosphate 2-kinase (No1)
   ATP [nucleus] + H+ [nucleus] + myo-inositol 1,3,4,5,6-pentakisphosphate [nucleus] + 0.00037844 prot_I2GVF4 [cytoplasm] → ADP [nucleus] + myo-inositol hexakisphosphate [nucleus]
   Genes: IPK1 [I2GVF4_TETBL]

9. inositol-1,4,5-trisphosphate 3-kinase, nucleus (No1)
   1D-myo-inositol 1,4,5-trisphosphate [nucleus] + ATP [nucleus] + H+ [nucleus] + 7.8468e-07 prot_I2H7N9 [cytoplasm] → 1D-myo-inositol 1,3,4,5-tetrakisphosphate [nucleus] + ADP [nucleus]
   Genes: ARG82 [I2H7N9_TETBL]

10. inositol-1,3,4,5-triphosphate 6-kinase, nucleus (No1)
   1D-myo-inositol 1,3,4,5-tetrakisphosphate [nucleus] + ATP [nucleus] + H+ [nucleus] + 7.8468e-07 prot_I2H7N9 [cytoplasm] → ADP [nucleus] + myo-inositol 1,3,4,5,6-pentakisphosphate [nucleus]
   Genes: ARG82 [I2H7N9_TETBL]

11. phosphatidylinositol 4-kinase (1-16:1, 2-16:1), nucleus, EC 2.7.1.67
   ATP + 1-phosphatidyl-1D-myo-inositol (1-16:1, 2-16:1) → ADP + H+ + 1-phosphatidyl-1D-myo-inositol 4-phosphate (1-16:1, 2-16:1)  (nucleus)
   Genes: PIK1 [I2GW39_TETBL]

12. PI 4-P 5-kinase (1-16:1, 2-16:1), nucleus, EC 2.7.1.68
   ATP + 1-phosphatidyl-1D-myo-inositol 4-phosphate (1-16:1, 2-16:1) → ADP + H+ + 1-phosphatidyl-1D-myo-inositol 4,5-bisphosphate (1-16:1, 2-16:1)  (nucleus)
   Genes: MSS4 [I2H8B0_TETBL]

13. PI 4,5-P2 phospholipase C (1-16:1, 2-16:1), nucleus (No1)
   H2O [nucleus] + 1-phosphatidyl-1D-myo-inositol 4,5-bisphosphate (1-16:1, 2-16:1) [nucleus] + 3.2023e-07 prot_I2GWJ1 [cytoplasm] → 1D-myo-inositol 1,4,5-trisphosphate [nucleus] + H+ [nucleus] + diglyceride (1-16:1, 2-16:1) [nucleus]
   Genes: PLC1 [I2GWJ1_TETBL]

14. phosphatidylinositol 4-kinase (1-18:0, 2-16:1), nucleus, EC 2.7.1.67
   ATP + 1-phosphatidyl-1D-myo-inositol (1-18:0, 2-16:1) → ADP + H+ + 1-phosphatidyl-1D-myo-inositol 4-phosphate (1-18:0, 2-16:1)  (nucleus)
   Genes: PIK1 [I2GW39_TETBL]

15. PI 4-P 5-kinase (1-18:0, 2-16:1), nucleus, EC 2.7.1.68
   ATP + 1-phosphatidyl-1D-myo-inositol 4-phosphate (1-18:0, 2-16:1) → ADP + H+ + 1-phosphatidyl-1D-myo-inositol 4,5-bisphosphate (1-18:0, 2-16:1)  (nucleus)
   Genes: MSS4 [I2H8B0_TETBL]

16. PI 4,5-P2 phospholipase C (1-18:0, 2-16:1), nucleus (No1)
   H2O [nucleus] + 1-phosphatidyl-1D-myo-inositol 4,5-bisphosphate (1-18:0, 2-16:1) [nucleus] + 3.2023e-07 prot_I2GWJ1 [cytoplasm] → 1D-myo-inositol 1,4,5-trisphosphate [nucleus] + H+ [nucleus] + diglyceride (1-18:0, 2-16:1) [nucleus]
   Genes: PLC1 [I2GWJ1_TETBL]

17. phosphatidylinositol 4-kinase (1-18:1, 2-16:1), nucleus, EC 2.7.1.67
   ATP + 1-phosphatidyl-1D-myo-inositol (1-18:1, 2-16:1) → ADP + H+ + 1-phosphatidyl-1D-myo-inositol 4-phosphate (1-18:1, 2-16:1)  (nucleus)
   Genes: PIK1 [I2GW39_TETBL]

18. PI 4-P 5-kinase (1-18:1, 2-16:1), nucleus, EC 2.7.1.68
   ATP + 1-phosphatidyl-1D-myo-inositol 4-phosphate (1-18:1, 2-16:1) → ADP + H+ + 1-phosphatidyl-1D-myo-inositol 4,5-bisphosphate (1-18:1, 2-16:1)  (nucleus)
   Genes: MSS4 [I2H8B0_TETBL]

19. PI 4,5-P2 phospholipase C (1-18:1, 2-16:1), nucleus (No1)
   H2O [nucleus] + 1-phosphatidyl-1D-myo-inositol 4,5-bisphosphate (1-18:1, 2-16:1) [nucleus] + 3.2023e-07 prot_I2GWJ1 [cytoplasm] → 1D-myo-inositol 1,4,5-trisphosphate [nucleus] + H+ [nucleus] + diglyceride (1-18:1, 2-16:1) [nucleus]
   Genes: PLC1 [I2GWJ1_TETBL]

20. phosphatidylinositol 4-kinase (1-16:0, 2-18:1), nucleus, EC 2.7.1.67
   ATP + 1-phosphatidyl-1D-myo-inositol (1-16:0, 2-18:1) → ADP + H+ + 1-phosphatidyl-1D-myo-inositol 4-phosphate (1-16:0, 2-18:1)  (nucleus)
   Genes: PIK1 [I2GW39_TETBL]

21. PI 4-P 5-kinase (1-16:0, 2-18:1), nucleus, EC 2.7.1.68
   ATP + 1-phosphatidyl-1D-myo-inositol 4-phosphate (1-16:0, 2-18:1) → ADP + H+ + 1-phosphatidyl-1D-myo-inositol 4,5-bisphosphate (1-16:0, 2-18:1)  (nucleus)
   Genes: MSS4 [I2H8B0_TETBL]

22. PI 4,5-P2 phospholipase C (1-16:0, 2-18:1), nucleus (No1)
   H2O [nucleus] + 1-phosphatidyl-1D-myo-inositol 4,5-bisphosphate (1-16:0, 2-18:1) [nucleus] + 3.2023e-07 prot_I2GWJ1 [cytoplasm] → 1D-myo-inositol 1,4,5-trisphosphate [nucleus] + H+ [nucleus] + diglyceride (1-16:0, 2-18:1) [nucleus]
   Genes: PLC1 [I2GWJ1_TETBL]

23. phosphatidylinositol 4-kinase (1-16:1, 2-18:1), nucleus, EC 2.7.1.67
   ATP + 1-phosphatidyl-1D-myo-inositol (1-16:1, 2-18:1) → ADP + H+ + 1-phosphatidyl-1D-myo-inositol 4-phosphate (1-16:1, 2-18:1)  (nucleus)
   Genes: PIK1 [I2GW39_TETBL]

24. PI 4-P 5-kinase (1-16:1, 2-18:1), nucleus, EC 2.7.1.68
   ATP + 1-phosphatidyl-1D-myo-inositol 4-phosphate (1-16:1, 2-18:1) → ADP + H+ + 1-phosphatidyl-1D-myo-inositol 4,5-bisphosphate (1-16:1, 2-18:1)  (nucleus)
   Genes: MSS4 [I2H8B0_TETBL]

25. PI 4,5-P2 phospholipase C (1-16:1, 2-18:1), nucleus (No1)
   H2O [nucleus] + 1-phosphatidyl-1D-myo-inositol 4,5-bisphosphate (1-16:1, 2-18:1) [nucleus] + 3.2023e-07 prot_I2GWJ1 [cytoplasm] → 1D-myo-inositol 1,4,5-trisphosphate [nucleus] + H+ [nucleus] + diglyceride (1-16:1, 2-18:1) [nucleus]
   Genes: PLC1 [I2GWJ1_TETBL]

26. phosphatidylinositol 4-kinase (1-18:0, 2-18:1), nucleus, EC 2.7.1.67
   ATP + 1-phosphatidyl-1D-myo-inositol (1-18:0, 2-18:1) → ADP + H+ + 1-phosphatidyl-1D-myo-inositol 4-phosphate (1-18:0, 2-18:1)  (nucleus)
   Genes: PIK1 [I2GW39_TETBL]

27. PI 4-P 5-kinase (1-18:0, 2-18:1), nucleus, EC 2.7.1.68
   ATP + 1-phosphatidyl-1D-myo-inositol 4-phosphate (1-18:0, 2-18:1) → ADP + H+ + 1-phosphatidyl-1D-myo-inositol 4,5-bisphosphate (1-18:0, 2-18:1)  (nucleus)
   Genes: MSS4 [I2H8B0_TETBL]

28. PI 4,5-P2 phospholipase C (1-18:0, 2-18:1), nucleus (No1)
   H2O [nucleus] + 1-phosphatidyl-1D-myo-inositol 4,5-bisphosphate (1-18:0, 2-18:1) [nucleus] + 3.2023e-07 prot_I2GWJ1 [cytoplasm] → 1D-myo-inositol 1,4,5-trisphosphate [nucleus] + H+ [nucleus] + diglyceride (1-18:0, 2-18:1) [nucleus]
   Genes: PLC1 [I2GWJ1_TETBL]

29. phosphatidylinositol 4-kinase (1-18:1, 2-18:1), nucleus, EC 2.7.1.67
   ATP + 1-phosphatidyl-1D-myo-inositol (1-18:1, 2-18:1) → ADP + H+ + 1-phosphatidyl-1D-myo-inositol 4-phosphate (1-18:1, 2-18:1)  (nucleus)
   Genes: PIK1 [I2GW39_TETBL]

30. PI 4-P 5-kinase (1-18:1, 2-18:1), nucleus, EC 2.7.1.68
   ATP + 1-phosphatidyl-1D-myo-inositol 4-phosphate (1-18:1, 2-18:1) → ADP + H+ + 1-phosphatidyl-1D-myo-inositol 4,5-bisphosphate (1-18:1, 2-18:1)  (nucleus)
   Genes: MSS4 [I2H8B0_TETBL]

31. PI 4,5-P2 phospholipase C (1-18:1, 2-18:1), nucleus (No1)
   H2O [nucleus] + 1-phosphatidyl-1D-myo-inositol 4,5-bisphosphate (1-18:1, 2-18:1) [nucleus] + 3.2023e-07 prot_I2GWJ1 [cytoplasm] → 1D-myo-inositol 1,4,5-trisphosphate [nucleus] + H+ [nucleus] + diglyceride (1-18:1, 2-18:1) [nucleus]
   Genes: PLC1 [I2GWJ1_TETBL]

32. PI 3-P phosphatase (1-16:0, 2-16:1), ER membrane, EC 3.1.3.-
   H2O + 1-phosphatidyl-1D-myo-inositol 3-phosphate (1-16:0, 2-16:1) → phosphate + 1-phosphatidyl-1D-myo-inositol (1-16:0, 2-16:1)  (endoplasmic reticulum membrane)
   Genes: SAC1 [I2H3A7_TETBL]

33. PI 3-P phosphatase (1-16:1, 2-16:1), ER membrane, EC 3.1.3.-
   H2O + 1-phosphatidyl-1D-myo-inositol 3-phosphate (1-16:1, 2-16:1) → phosphate + 1-phosphatidyl-1D-myo-inositol (1-16:1, 2-16:1)  (endoplasmic reticulum membrane)
   Genes: SAC1 [I2H3A7_TETBL]

34. PI 3-P phosphatase (1-18:0, 2-16:1), ER membrane, EC 3.1.3.-
   H2O + 1-phosphatidyl-1D-myo-inositol 3-phosphate (1-18:0, 2-16:1) → phosphate + 1-phosphatidyl-1D-myo-inositol (1-18:0, 2-16:1)  (endoplasmic reticulum membrane)
   Genes: SAC1 [I2H3A7_TETBL]

35. PI 3-P phosphatase (1-18:1, 2-16:1), ER membrane, EC 3.1.3.-
   H2O + 1-phosphatidyl-1D-myo-inositol 3-phosphate (1-18:1, 2-16:1) → phosphate + 1-phosphatidyl-1D-myo-inositol (1-18:1, 2-16:1)  (endoplasmic reticulum membrane)
   Genes: SAC1 [I2H3A7_TETBL]

36. PI 3-P phosphatase (1-16:0, 2-18:1), ER membrane, EC 3.1.3.-
   H2O + 1-phosphatidyl-1D-myo-inositol 3-phosphate (1-16:0, 2-18:1) → phosphate + 1-phosphatidyl-1D-myo-inositol (1-16:0, 2-18:1)  (endoplasmic reticulum membrane)
   Genes: SAC1 [I2H3A7_TETBL]

37. PI 3-P phosphatase (1-16:1, 2-18:1), ER membrane, EC 3.1.3.-
   H2O + 1-phosphatidyl-1D-myo-inositol 3-phosphate (1-16:1, 2-18:1) → phosphate + 1-phosphatidyl-1D-myo-inositol (1-16:1, 2-18:1)  (endoplasmic reticulum membrane)
   Genes: SAC1 [I2H3A7_TETBL]

38. PI 3-P phosphatase (1-18:0, 2-18:1), ER membrane, EC 3.1.3.-
   H2O + 1-phosphatidyl-1D-myo-inositol 3-phosphate (1-18:0, 2-18:1) → phosphate + 1-phosphatidyl-1D-myo-inositol (1-18:0, 2-18:1)  (endoplasmic reticulum membrane)
   Genes: SAC1 [I2H3A7_TETBL]

39. PI 3-P phosphatase (1-18:1, 2-18:1), ER membrane, EC 3.1.3.-
   H2O + 1-phosphatidyl-1D-myo-inositol 3-phosphate (1-18:1, 2-18:1) → phosphate + 1-phosphatidyl-1D-myo-inositol (1-18:1, 2-18:1)  (endoplasmic reticulum membrane)
   Genes: SAC1 [I2H3A7_TETBL]

40. PI 3-P phosphatase (1-16:0, 2-16:1), Golgi membrane, EC 3.1.3.-
   H2O + 1-phosphatidyl-1D-myo-inositol 3-phosphate (1-16:0, 2-16:1) → phosphate + 1-phosphatidyl-1D-myo-inositol (1-16:0, 2-16:1)  (Golgi membrane)
   Genes: SAC1 [I2H3A7_TETBL]

41. phosphatidylinositol 4-kinase (1-16:0, 2-16:1), Golgi membrane, EC 2.7.1.67
   1-phosphatidyl-1D-myo-inositol (1-16:0, 2-16:1) + ATP → H+ + ADP + 1-phosphatidyl-1D-myo-inositol 4-phosphate (1-16:0, 2-16:1)  (Golgi membrane)
   Genes: FRQ1 [I2GVC3_TETBL] and PIK1 [I2GW39_TETBL]

42. PI 4-P phosphatase (1-16:0, 2-16:1), Golgi membrane, EC 3.1.3.-
   H2O + 1-phosphatidyl-1D-myo-inositol 4-phosphate (1-16:0, 2-16:1) → phosphate + 1-phosphatidyl-1D-myo-inositol (1-16:0, 2-16:1)  (Golgi membrane)
   Genes: SAC1 [I2H3A7_TETBL]

43. PI 3-P phosphatase (1-16:1, 2-16:1), Golgi membrane, EC 3.1.3.-
   H2O + 1-phosphatidyl-1D-myo-inositol 3-phosphate (1-16:1, 2-16:1) → phosphate + 1-phosphatidyl-1D-myo-inositol (1-16:1, 2-16:1)  (Golgi membrane)
   Genes: SAC1 [I2H3A7_TETBL]

44. phosphatidylinositol 4-kinase (1-16:1, 2-16:1), Golgi membrane, EC 2.7.1.67
   ATP + 1-phosphatidyl-1D-myo-inositol (1-16:1, 2-16:1) → H+ + ADP + 1-phosphatidyl-1D-myo-inositol 4-phosphate (1-16:1, 2-16:1)  (Golgi membrane)
   Genes: FRQ1 [I2GVC3_TETBL] and PIK1 [I2GW39_TETBL]

45. PI 4-P phosphatase (1-16:1, 2-16:1), Golgi membrane, EC 3.1.3.-
   H2O + 1-phosphatidyl-1D-myo-inositol 4-phosphate (1-16:1, 2-16:1) → phosphate + 1-phosphatidyl-1D-myo-inositol (1-16:1, 2-16:1)  (Golgi membrane)
   Genes: SAC1 [I2H3A7_TETBL]

46. PI 3-P phosphatase (1-18:0, 2-16:1), Golgi membrane, EC 3.1.3.-
   H2O + 1-phosphatidyl-1D-myo-inositol 3-phosphate (1-18:0, 2-16:1) → phosphate + 1-phosphatidyl-1D-myo-inositol (1-18:0, 2-16:1)  (Golgi membrane)
   Genes: SAC1 [I2H3A7_TETBL]

47. phosphatidylinositol 4-kinase (1-18:0, 2-16:1), Golgi membrane, EC 2.7.1.67
   ATP + 1-phosphatidyl-1D-myo-inositol (1-18:0, 2-16:1) → H+ + ADP + 1-phosphatidyl-1D-myo-inositol 4-phosphate (1-18:0, 2-16:1)  (Golgi membrane)
   Genes: FRQ1 [I2GVC3_TETBL] and PIK1 [I2GW39_TETBL]

48. PI 4-P phosphatase (1-18:0, 2-16:1), Golgi membrane, EC 3.1.3.-
   H2O + 1-phosphatidyl-1D-myo-inositol 4-phosphate (1-18:0, 2-16:1) → phosphate + 1-phosphatidyl-1D-myo-inositol (1-18:0, 2-16:1)  (Golgi membrane)
   Genes: SAC1 [I2H3A7_TETBL]

49. PI 3-P phosphatase (1-18:1, 2-16:1), Golgi membrane, EC 3.1.3.-
   H2O + 1-phosphatidyl-1D-myo-inositol 3-phosphate (1-18:1, 2-16:1) → phosphate + 1-phosphatidyl-1D-myo-inositol (1-18:1, 2-16:1)  (Golgi membrane)
   Genes: SAC1 [I2H3A7_TETBL]

50. phosphatidylinositol 4-kinase (1-18:1, 2-16:1), Golgi membrane, EC 2.7.1.67
   ATP + 1-phosphatidyl-1D-myo-inositol (1-18:1, 2-16:1) → H+ + ADP + 1-phosphatidyl-1D-myo-inositol 4-phosphate (1-18:1, 2-16:1)  (Golgi membrane)
   Genes: FRQ1 [I2GVC3_TETBL] and PIK1 [I2GW39_TETBL]

51. PI 4-P phosphatase (1-18:1, 2-16:1), Golgi membrane, EC 3.1.3.-
   H2O + 1-phosphatidyl-1D-myo-inositol 4-phosphate (1-18:1, 2-16:1) → phosphate + 1-phosphatidyl-1D-myo-inositol (1-18:1, 2-16:1)  (Golgi membrane)
   Genes: SAC1 [I2H3A7_TETBL]

52. PI 3-P phosphatase (1-16:0, 2-18:1), Golgi membrane, EC 3.1.3.-
   H2O + 1-phosphatidyl-1D-myo-inositol 3-phosphate (1-16:0, 2-18:1) → phosphate + 1-phosphatidyl-1D-myo-inositol (1-16:0, 2-18:1)  (Golgi membrane)
   Genes: SAC1 [I2H3A7_TETBL]

53. phosphatidylinositol 4-kinase (1-16:0, 2-18:1), Golgi membrane, EC 2.7.1.67
   ATP + 1-phosphatidyl-1D-myo-inositol (1-16:0, 2-18:1) → H+ + ADP + 1-phosphatidyl-1D-myo-inositol 4-phosphate (1-16:0, 2-18:1)  (Golgi membrane)
   Genes: FRQ1 [I2GVC3_TETBL] and PIK1 [I2GW39_TETBL]

54. PI 4-P phosphatase (1-16:0, 2-18:1), Golgi membrane, EC 3.1.3.-
   H2O + 1-phosphatidyl-1D-myo-inositol 4-phosphate (1-16:0, 2-18:1) → phosphate + 1-phosphatidyl-1D-myo-inositol (1-16:0, 2-18:1)  (Golgi membrane)
   Genes: SAC1 [I2H3A7_TETBL]

55. PI 3-P phosphatase (1-16:1, 2-18:1), Golgi membrane, EC 3.1.3.-
   H2O + 1-phosphatidyl-1D-myo-inositol 3-phosphate (1-16:1, 2-18:1) → phosphate + 1-phosphatidyl-1D-myo-inositol (1-16:1, 2-18:1)  (Golgi membrane)
   Genes: SAC1 [I2H3A7_TETBL]

56. phosphatidylinositol 4-kinase (1-16:1, 2-18:1), Golgi membrane, EC 2.7.1.67
   ATP + 1-phosphatidyl-1D-myo-inositol (1-16:1, 2-18:1) → H+ + ADP + 1-phosphatidyl-1D-myo-inositol 4-phosphate (1-16:1, 2-18:1)  (Golgi membrane)
   Genes: FRQ1 [I2GVC3_TETBL] and PIK1 [I2GW39_TETBL]

57. PI 4-P phosphatase (1-16:1, 2-18:1), Golgi membrane, EC 3.1.3.-
   H2O + 1-phosphatidyl-1D-myo-inositol 4-phosphate (1-16:1, 2-18:1) → phosphate + 1-phosphatidyl-1D-myo-inositol (1-16:1, 2-18:1)  (Golgi membrane)
   Genes: SAC1 [I2H3A7_TETBL]

58. PI 3-P phosphatase (1-18:0, 2-18:1), Golgi membrane, EC 3.1.3.-
   H2O + 1-phosphatidyl-1D-myo-inositol 3-phosphate (1-18:0, 2-18:1) → phosphate + 1-phosphatidyl-1D-myo-inositol (1-18:0, 2-18:1)  (Golgi membrane)
   Genes: SAC1 [I2H3A7_TETBL]

59. phosphatidylinositol 4-kinase (1-18:0, 2-18:1), Golgi membrane, EC 2.7.1.67
   ATP + 1-phosphatidyl-1D-myo-inositol (1-18:0, 2-18:1) → H+ + ADP + 1-phosphatidyl-1D-myo-inositol 4-phosphate (1-18:0, 2-18:1)  (Golgi membrane)
   Genes: FRQ1 [I2GVC3_TETBL] and PIK1 [I2GW39_TETBL]

60. PI 4-P phosphatase (1-18:0, 2-18:1), Golgi membrane, EC 3.1.3.-
   H2O + 1-phosphatidyl-1D-myo-inositol 4-phosphate (1-18:0, 2-18:1) → phosphate + 1-phosphatidyl-1D-myo-inositol (1-18:0, 2-18:1)  (Golgi membrane)
   Genes: SAC1 [I2H3A7_TETBL]

61. PI 3-P phosphatase (1-18:1, 2-18:1), Golgi membrane, EC 3.1.3.-
   H2O + 1-phosphatidyl-1D-myo-inositol 3-phosphate (1-18:1, 2-18:1) → phosphate + 1-phosphatidyl-1D-myo-inositol (1-18:1, 2-18:1)  (Golgi membrane)
   Genes: SAC1 [I2H3A7_TETBL]

62. phosphatidylinositol 4-kinase (1-18:1, 2-18:1), Golgi membrane, EC 2.7.1.67
   ATP + 1-phosphatidyl-1D-myo-inositol (1-18:1, 2-18:1) → H+ + ADP + 1-phosphatidyl-1D-myo-inositol 4-phosphate (1-18:1, 2-18:1)  (Golgi membrane)
   Genes: FRQ1 [I2GVC3_TETBL] and PIK1 [I2GW39_TETBL]

63. PI 4-P phosphatase (1-18:1, 2-18:1), Golgi membrane, EC 3.1.3.-
   H2O + 1-phosphatidyl-1D-myo-inositol 4-phosphate (1-18:1, 2-18:1) → phosphate + 1-phosphatidyl-1D-myo-inositol (1-18:1, 2-18:1)  (Golgi membrane)
   Genes: SAC1 [I2H3A7_TETBL]

64. PI 3,5-P2 phosphatase (1-16:0, 2-16:1), cell envelope, EC 3.1.3.-, 3.1.3.36
   H2O + 1-phosphatidyl-1D-myo-inositol 3,5-bisphosphate (1-16:0, 2-16:1) → 1-phosphatidyl-1D-myo-inositol 3-phosphate (1-16:0, 2-16:1) + phosphate  (cell envelope)
   Genes: INP52 [I2H1V7_TETBL] or INP53 [YOR109W]

65. PI 3-P phosphatase (1-16:0, 2-16:1), cell envelope, EC 3.1.3.-, 3.1.3.36
   H2O + 1-phosphatidyl-1D-myo-inositol 3-phosphate (1-16:0, 2-16:1) → 1-phosphatidyl-1D-myo-inositol (1-16:0, 2-16:1) + phosphate  (cell envelope)
   Genes: INP52 [I2H1V7_TETBL] or INP53 [YOR109W]

66. phosphatidylinositol 4-kinase (1-16:0, 2-16:1), cell envelope, EC 2.7.1.67
   ATP + 1-phosphatidyl-1D-myo-inositol (1-16:0, 2-16:1) → H+ + ADP + 1-phosphatidyl-1D-myo-inositol 4-phosphate (1-16:0, 2-16:1)  (cell envelope)
   Genes: STT4 [I2H0B1_TETBL]

67. PI 4-P 5-kinase (1-16:0, 2-16:1), cell envelope, EC 2.7.1.68
   ATP + 1-phosphatidyl-1D-myo-inositol 4-phosphate (1-16:0, 2-16:1) → H+ + ADP + 1-phosphatidyl-1D-myo-inositol 4,5-bisphosphate (1-16:0, 2-16:1)  (cell envelope)
   Genes: MSS4 [I2H8B0_TETBL]

68. PI 4,5-P2 phosphatase (1-16:0, 2-16:1), cell envelope, EC 3.1.3.-, 3.1.3.36
   1-phosphatidyl-1D-myo-inositol 4,5-bisphosphate (1-16:0, 2-16:1) + H2O → 1-phosphatidyl-1D-myo-inositol 4-phosphate (1-16:0, 2-16:1) + phosphate  (cell envelope)
   Genes: INP51 [YIL002C] or INP52 [I2H1V7_TETBL] or INP53 [YOR109W]

69. PI 4-P phosphatase (1-16:0, 2-16:1), cell envelope, EC 3.1.3.-, 3.1.3.36
   1-phosphatidyl-1D-myo-inositol 4-phosphate (1-16:0, 2-16:1) + H2O → 1-phosphatidyl-1D-myo-inositol (1-16:0, 2-16:1) + phosphate  (cell envelope)
   Genes: INP52 [I2H1V7_TETBL] or INP53 [YOR109W]

70. PI 3,5-P2 phosphatase (1-16:1, 2-16:1), cell envelope, EC 3.1.3.-, 3.1.3.36
   H2O + 1-phosphatidyl-1D-myo-inositol 3,5-bisphosphate (1-16:1, 2-16:1) → phosphate + 1-phosphatidyl-1D-myo-inositol 3-phosphate (1-16:1, 2-16:1)  (cell envelope)
   Genes: INP52 [I2H1V7_TETBL] or INP53 [YOR109W]

71. PI 3-P phosphatase (1-16:1, 2-16:1), cell envelope, EC 3.1.3.-, 3.1.3.36
   H2O + 1-phosphatidyl-1D-myo-inositol 3-phosphate (1-16:1, 2-16:1) → 1-phosphatidyl-1D-myo-inositol (1-16:1, 2-16:1) + phosphate  (cell envelope)
   Genes: INP52 [I2H1V7_TETBL] or INP53 [YOR109W]

72. phosphatidylinositol 4-kinase (1-16:1, 2-16:1), cell envelope, EC 2.7.1.67
   ATP + 1-phosphatidyl-1D-myo-inositol (1-16:1, 2-16:1) → H+ + ADP + 1-phosphatidyl-1D-myo-inositol 4-phosphate (1-16:1, 2-16:1)  (cell envelope)
   Genes: STT4 [I2H0B1_TETBL]

73. PI 4-P 5-kinase (1-16:1, 2-16:1), cell envelope, EC 2.7.1.68
   ATP + 1-phosphatidyl-1D-myo-inositol 4-phosphate (1-16:1, 2-16:1) → H+ + ADP + 1-phosphatidyl-1D-myo-inositol 4,5-bisphosphate (1-16:1, 2-16:1)  (cell envelope)
   Genes: MSS4 [I2H8B0_TETBL]

74. PI 4,5-P2 phosphatase (1-16:1, 2-16:1), cell envelope, EC 3.1.3.-, 3.1.3.36
   1-phosphatidyl-1D-myo-inositol 4,5-bisphosphate (1-16:1, 2-16:1) + H2O → 1-phosphatidyl-1D-myo-inositol 4-phosphate (1-16:1, 2-16:1) + phosphate  (cell envelope)
   Genes: INP51 [YIL002C] or INP52 [I2H1V7_TETBL] or INP53 [YOR109W]

75. PI 4-P phosphatase (1-16:1, 2-16:1), cell envelope, EC 3.1.3.-, 3.1.3.36
   1-phosphatidyl-1D-myo-inositol 4-phosphate (1-16:1, 2-16:1) + H2O → 1-phosphatidyl-1D-myo-inositol (1-16:1, 2-16:1) + phosphate  (cell envelope)
   Genes: INP52 [I2H1V7_TETBL] or INP53 [YOR109W]

76. PI 3,5-P2 phosphatase (1-18:0, 2-16:1), cell envelope, EC 3.1.3.-, 3.1.3.36
   H2O + 1-phosphatidyl-1D-myo-inositol 3,5-bisphosphate (1-18:0, 2-16:1) → phosphate + 1-phosphatidyl-1D-myo-inositol 3-phosphate (1-18:0, 2-16:1)  (cell envelope)
   Genes: INP52 [I2H1V7_TETBL] or INP53 [YOR109W]

77. PI 3-P phosphatase (1-18:0, 2-16:1), cell envelope, EC 3.1.3.-, 3.1.3.36
   H2O + 1-phosphatidyl-1D-myo-inositol 3-phosphate (1-18:0, 2-16:1) → 1-phosphatidyl-1D-myo-inositol (1-18:0, 2-16:1) + phosphate  (cell envelope)
   Genes: INP52 [I2H1V7_TETBL] or INP53 [YOR109W]

78. phosphatidylinositol 4-kinase (1-18:0, 2-16:1), cell envelope, EC 2.7.1.67
   ATP + 1-phosphatidyl-1D-myo-inositol (1-18:0, 2-16:1) → H+ + ADP + 1-phosphatidyl-1D-myo-inositol 4-phosphate (1-18:0, 2-16:1)  (cell envelope)
   Genes: STT4 [I2H0B1_TETBL]

79. PI 4-P 5-kinase (1-18:0, 2-16:1), cell envelope, EC 2.7.1.68
   ATP + 1-phosphatidyl-1D-myo-inositol 4-phosphate (1-18:0, 2-16:1) → H+ + ADP + 1-phosphatidyl-1D-myo-inositol 4,5-bisphosphate (1-18:0, 2-16:1)  (cell envelope)
   Genes: MSS4 [I2H8B0_TETBL]

80. PI 4,5-P2 phosphatase (1-18:0, 2-16:1), cell envelope, EC 3.1.3.-, 3.1.3.36
   1-phosphatidyl-1D-myo-inositol 4,5-bisphosphate (1-18:0, 2-16:1) + H2O → 1-phosphatidyl-1D-myo-inositol 4-phosphate (1-18:0, 2-16:1) + phosphate  (cell envelope)
   Genes: INP51 [YIL002C] or INP52 [I2H1V7_TETBL] or INP53 [YOR109W]

81. PI 4-P phosphatase (1-18:0, 2-16:1), cell envelope, EC 3.1.3.-, 3.1.3.36
   1-phosphatidyl-1D-myo-inositol 4-phosphate (1-18:0, 2-16:1) + H2O → 1-phosphatidyl-1D-myo-inositol (1-18:0, 2-16:1) + phosphate  (cell envelope)
   Genes: INP52 [I2H1V7_TETBL] or INP53 [YOR109W]

82. PI 3,5-P2 phosphatase (1-18:1, 2-16:1), cell envelope, EC 3.1.3.-, 3.1.3.36
   H2O + 1-phosphatidyl-1D-myo-inositol 3,5-bisphosphate (1-18:1, 2-16:1) → phosphate + 1-phosphatidyl-1D-myo-inositol 3-phosphate (1-18:1, 2-16:1)  (cell envelope)
   Genes: INP52 [I2H1V7_TETBL] or INP53 [YOR109W]

83. PI 3-P phosphatase (1-18:1, 2-16:1), cell envelope, EC 3.1.3.-, 3.1.3.36
   H2O + 1-phosphatidyl-1D-myo-inositol 3-phosphate (1-18:1, 2-16:1) → 1-phosphatidyl-1D-myo-inositol (1-18:1, 2-16:1) + phosphate  (cell envelope)
   Genes: INP52 [I2H1V7_TETBL] or INP53 [YOR109W]

84. phosphatidylinositol 4-kinase (1-18:1, 2-16:1), cell envelope, EC 2.7.1.67
   ATP + 1-phosphatidyl-1D-myo-inositol (1-18:1, 2-16:1) → H+ + ADP + 1-phosphatidyl-1D-myo-inositol 4-phosphate (1-18:1, 2-16:1)  (cell envelope)
   Genes: STT4 [I2H0B1_TETBL]

85. PI 4-P 5-kinase (1-18:1, 2-16:1), cell envelope, EC 2.7.1.68
   ATP + 1-phosphatidyl-1D-myo-inositol 4-phosphate (1-18:1, 2-16:1) → H+ + ADP + 1-phosphatidyl-1D-myo-inositol 4,5-bisphosphate (1-18:1, 2-16:1)  (cell envelope)
   Genes: MSS4 [I2H8B0_TETBL]

86. PI 4,5-P2 phosphatase (1-18:1, 2-16:1), cell envelope, EC 3.1.3.-, 3.1.3.36
   1-phosphatidyl-1D-myo-inositol 4,5-bisphosphate (1-18:1, 2-16:1) + H2O → 1-phosphatidyl-1D-myo-inositol 4-phosphate (1-18:1, 2-16:1) + phosphate  (cell envelope)
   Genes: INP51 [YIL002C] or INP52 [I2H1V7_TETBL] or INP53 [YOR109W]

87. PI 4-P phosphatase (1-18:1, 2-16:1), cell envelope, EC 3.1.3.-, 3.1.3.36
   1-phosphatidyl-1D-myo-inositol 4-phosphate (1-18:1, 2-16:1) + H2O → 1-phosphatidyl-1D-myo-inositol (1-18:1, 2-16:1) + phosphate  (cell envelope)
   Genes: INP52 [I2H1V7_TETBL] or INP53 [YOR109W]

88. PI 3,5-P2 phosphatase (1-16:0, 2-18:1), cell envelope, EC 3.1.3.-, 3.1.3.36
   H2O + 1-phosphatidyl-1D-myo-inositol 3,5-bisphosphate (1-16:0, 2-18:1) → phosphate + 1-phosphatidyl-1D-myo-inositol 3-phosphate (1-16:0, 2-18:1)  (cell envelope)
   Genes: INP52 [I2H1V7_TETBL] or INP53 [YOR109W]

89. PI 3-P phosphatase (1-16:0, 2-18:1), cell envelope, EC 3.1.3.-, 3.1.3.36
   H2O + 1-phosphatidyl-1D-myo-inositol 3-phosphate (1-16:0, 2-18:1) → 1-phosphatidyl-1D-myo-inositol (1-16:0, 2-18:1) + phosphate  (cell envelope)
   Genes: INP52 [I2H1V7_TETBL] or INP53 [YOR109W]

90. phosphatidylinositol 4-kinase (1-16:0, 2-18:1), cell envelope, EC 2.7.1.67
   ATP + 1-phosphatidyl-1D-myo-inositol (1-16:0, 2-18:1) → H+ + ADP + 1-phosphatidyl-1D-myo-inositol 4-phosphate (1-16:0, 2-18:1)  (cell envelope)
   Genes: STT4 [I2H0B1_TETBL]

91. PI 4-P 5-kinase (1-16:0, 2-18:1), cell envelope, EC 2.7.1.68
   ATP + 1-phosphatidyl-1D-myo-inositol 4-phosphate (1-16:0, 2-18:1) → H+ + ADP + 1-phosphatidyl-1D-myo-inositol 4,5-bisphosphate (1-16:0, 2-18:1)  (cell envelope)
   Genes: MSS4 [I2H8B0_TETBL]

92. PI 4,5-P2 phosphatase (1-16:0, 2-18:1), cell envelope, EC 3.1.3.-, 3.1.3.36
   1-phosphatidyl-1D-myo-inositol 4,5-bisphosphate (1-16:0, 2-18:1) + H2O → 1-phosphatidyl-1D-myo-inositol 4-phosphate (1-16:0, 2-18:1) + phosphate  (cell envelope)
   Genes: INP51 [YIL002C] or INP52 [I2H1V7_TETBL] or INP53 [YOR109W]

93. PI 4-P phosphatase (1-16:0, 2-18:1), cell envelope, EC 3.1.3.-, 3.1.3.36
   1-phosphatidyl-1D-myo-inositol 4-phosphate (1-16:0, 2-18:1) + H2O → 1-phosphatidyl-1D-myo-inositol (1-16:0, 2-18:1) + phosphate  (cell envelope)
   Genes: INP52 [I2H1V7_TETBL] or INP53 [YOR109W]

94. PI 3,5-P2 phosphatase (1-16:1, 2-18:1), cell envelope, EC 3.1.3.-, 3.1.3.36
   H2O + 1-phosphatidyl-1D-myo-inositol 3,5-bisphosphate (1-16:1, 2-18:1) → phosphate + 1-phosphatidyl-1D-myo-inositol 3-phosphate (1-16:1, 2-18:1)  (cell envelope)
   Genes: INP52 [I2H1V7_TETBL] or INP53 [YOR109W]

95. PI 3-P phosphatase (1-16:1, 2-18:1), cell envelope, EC 3.1.3.-, 3.1.3.36
   H2O + 1-phosphatidyl-1D-myo-inositol 3-phosphate (1-16:1, 2-18:1) → 1-phosphatidyl-1D-myo-inositol (1-16:1, 2-18:1) + phosphate  (cell envelope)
   Genes: INP52 [I2H1V7_TETBL] or INP53 [YOR109W]

96. phosphatidylinositol 4-kinase (1-16:1, 2-18:1), cell envelope, EC 2.7.1.67
   ATP + 1-phosphatidyl-1D-myo-inositol (1-16:1, 2-18:1) → H+ + ADP + 1-phosphatidyl-1D-myo-inositol 4-phosphate (1-16:1, 2-18:1)  (cell envelope)
   Genes: STT4 [I2H0B1_TETBL]

97. PI 4-P 5-kinase (1-16:1, 2-18:1), cell envelope, EC 2.7.1.68
   ATP + 1-phosphatidyl-1D-myo-inositol 4-phosphate (1-16:1, 2-18:1) → H+ + ADP + 1-phosphatidyl-1D-myo-inositol 4,5-bisphosphate (1-16:1, 2-18:1)  (cell envelope)
   Genes: MSS4 [I2H8B0_TETBL]

98. PI 4,5-P2 phosphatase (1-16:1, 2-18:1), cell envelope, EC 3.1.3.-, 3.1.3.36
   1-phosphatidyl-1D-myo-inositol 4,5-bisphosphate (1-16:1, 2-18:1) + H2O → 1-phosphatidyl-1D-myo-inositol 4-phosphate (1-16:1, 2-18:1) + phosphate  (cell envelope)
   Genes: INP51 [YIL002C] or INP52 [I2H1V7_TETBL] or INP53 [YOR109W]

99. PI 4-P phosphatase (1-16:1, 2-18:1), cell envelope, EC 3.1.3.-, 3.1.3.36
   1-phosphatidyl-1D-myo-inositol 4-phosphate (1-16:1, 2-18:1) + H2O → 1-phosphatidyl-1D-myo-inositol (1-16:1, 2-18:1) + phosphate  (cell envelope)
   Genes: INP52 [I2H1V7_TETBL] or INP53 [YOR109W]

100. PI 3,5-P2 phosphatase (1-18:0, 2-18:1), cell envelope, EC 3.1.3.-, 3.1.3.36
   H2O + 1-phosphatidyl-1D-myo-inositol 3,5-bisphosphate (1-18:0, 2-18:1) → phosphate + 1-phosphatidyl-1D-myo-inositol 3-phosphate (1-18:0, 2-18:1)  (cell envelope)
   Genes: INP52 [I2H1V7_TETBL] or INP53 [YOR109W]

101. PI 3-P phosphatase (1-18:0, 2-18:1), cell envelope, EC 3.1.3.-, 3.1.3.36
   H2O + 1-phosphatidyl-1D-myo-inositol 3-phosphate (1-18:0, 2-18:1) → 1-phosphatidyl-1D-myo-inositol (1-18:0, 2-18:1) + phosphate  (cell envelope)
   Genes: INP52 [I2H1V7_TETBL] or INP53 [YOR109W]

102. phosphatidylinositol 4-kinase (1-18:0, 2-18:1), cell envelope, EC 2.7.1.67
   ATP + 1-phosphatidyl-1D-myo-inositol (1-18:0, 2-18:1) → H+ + ADP + 1-phosphatidyl-1D-myo-inositol 4-phosphate (1-18:0, 2-18:1)  (cell envelope)
   Genes: STT4 [I2H0B1_TETBL]

103. PI 4-P 5-kinase (1-18:0, 2-18:1), cell envelope, EC 2.7.1.68
   ATP + 1-phosphatidyl-1D-myo-inositol 4-phosphate (1-18:0, 2-18:1) → H+ + ADP + 1-phosphatidyl-1D-myo-inositol 4,5-bisphosphate (1-18:0, 2-18:1)  (cell envelope)
   Genes: MSS4 [I2H8B0_TETBL]